One subsystem of EMBL GEMs Streptomyces wuyuanensis CGMCC 4 7042, a genome-scale metabolic model of Streptomyces wuyuanensis CGMCC 4 7042: 17 reactions and 18 genes.
The model file names no subsystems; reactions are grouped by the subsystem or pathway that their identifiers have in BiGG, VMH, KEGG or MetaCyc, so a group may be only a fragment of its pathway.

reaction | equation | compartment | EC | gene rule | PMID
Allantoate amidinohydrolase  reversible | Allantoate + H2O ⇌ (-)-Ureidoglycolate + Urea | cytosol | 3.5.3.4 | alc or BLT82_RS17500 | -
Phosphoribosylpyrophosphate synthetase | ATP + Alpha-D-Ribose 5-phosphate ⇌ AMP + H+ + 5-Phospho-alpha-D-ribose 1-diphosphate | cytosol | 2.7.6.1 | BLT82_RS17825 | -
ATP phosphoribosyltransferase | ATP + 5-Phospho-alpha-D-ribose 1-diphosphate → Diphosphate + 1-(5-Phosphoribosyl)-ATP | cytosol | 2.4.2.17 | hisG | -
Phosphoribosyl-ATP pyrophosphatase | H2O + 1-(5-Phosphoribosyl)-ATP → H+ + Diphosphate + 1-(5-Phosphoribosyl)-AMP | cytosol | 3.6.1.31 | BLT82_RS23825 | -
Phosphoribosyl-AMP cyclohydrolase | H2O + 1-(5-Phosphoribosyl)-AMP → 1-(5-Phosphoribosyl)-5-[(5-phosphoribosylamino)methylideneamino]imidazole-4-carboxamide | cytosol | 3.5.4.19 | hisI | -
1-(5-phosphoribosyl)-5-[(5-phosphoribosylamino)methylideneamino)imidazole-4-carboxamide isomerase | 1-(5-Phosphoribosyl)-5-[(5-phosphoribosylamino)methylideneamino]imidazole-4-carboxamide ⇌ 5-[(5-phospho-1-deoxyribulos-1-ylamino)methylideneamino]-1-(5-phosphoribosyl)imidazole-4-carboxamide | cytosol | 5.3.1.16 | priA | -
Imidazole-glycerol-3-phosphate synthase | L-Glutamine + 5-[(5-phospho-1-deoxyribulos-1-ylamino)methylideneamino]-1-(5-phosphoribosyl)imidazole-4-carboxamide → 5-Amino-1-(5-Phospho-D-ribosyl)imidazole-4-carboxamide + D-erythro-1-(Imidazol-4-yl)glycerol 3-phosphate + L-Glutamate + H+ | cytosol | 4.1.3.- | hisF | -
Imidazoleglycerol-phosphate dehydratase | D-erythro-1-(Imidazol-4-yl)glycerol 3-phosphate → H2O + 3-(Imidazol-4-yl)-2-oxopropyl phosphate | cytosol | 4.2.1.19 | hisB | -
Histidinol-phosphate transaminase | L-Glutamate + 3-(Imidazol-4-yl)-2-oxopropyl phosphate → 2-Oxoglutarate + L-Histidinol phosphate | cytosol | 2.6.1.9 | WP_093653086.1 or BLT82_RS08485 or hisC | -
Histidinol-phosphatase | H2O + L-Histidinol phosphate → L-Histidinol + Phosphate | cytosol | 3.1.3.15 | BLT82_RS00555 | -
Histidinol dehydrogenase | H2O + L-Histidinol + 2 Nicotinamide adenine dinucleotide → 3 H+ + L-Histidine + 2 Nicotinamide adenine dinucleotide - reduced | cytosol | 1.1.1.23 | WP_093653243.1 | -
Histidase r | L-Histidine → Ammonium + Urocanate | cytosol | 4.3.1.3 | WP_093652345.1 | -
Urocanase | H2O + Urocanate → 4-Imidazolone-5-propanoate | cytosol | 4.2.1.49 | hutU | -
Imidazolonepropionase | H2O + 4-Imidazolone-5-propanoate → H+ + N-Formimidoyl-L-glutamate | cytosol | 3.5.2.7 | hutI | -
Formimidoylglutamase | H+ + H2O + N-Formimidoyl-L-glutamate → L-Glutamate + Formamide | cytosol | 3.5.3.8 | - | -
FORGLUIH | 2 H+ + H2O + N-Formimidoyl-L-glutamate → Ammonia + N-Formyl-L-glutamate | cytosol | 3.5.3.13 | BLT82_RS17495 | -
N-Formyl-L-glutamate amidohydrolase | H2O + N-Formyl-L-glutamate → Formate + L-Glutamate + 2 H+ | cytosol | 3.5.1.68 | - | -

Genes: alc, BLT82_RS17500, hisG, BLT82_RS17495, WP_093652345.1, WP_093653243.1, BLT82_RS00555, WP_093653086.1, BLT82_RS08485, hisC, hisF, hisB, hutI, hisI, BLT82_RS23825, priA, BLT82_RS17825, hutU

Subsystem: Histidine metabolism